NAD(+) biosynthesis in Chitinophaga costaii

Class: Cofactor biosynthesis. Proteins placed by automatic annotation (unreviewed entries).

Sub-pathway: iminoaspartate from L-aspartate (oxidase route)
Step 1 of 1: L-aspartate oxidase (EC 1.4.3.16). Genes: GA0116948_11663 (A0A1C4FRB6)
  L-aspartate + O2 = iminosuccinate + H2O2 [RHEA:25876]

Sub-pathway: quinolinate from L-kynurenine
Step 2 of 3: kynureninase (EC 3.7.1.3). Genes: kynU (GA0116948_112104, A0A1C4F8P0)
  L-kynurenine + H2O = anthranilate + L-alanine + H(+) [RHEA:16813]
  3-hydroxy-L-kynurenine + H2O = 3-hydroxyanthranilate + L-alanine + H(+) [RHEA:25143]

Sub-pathway: quinolinate from iminoaspartate
Step 1 of 1: quinolinate synthase (EC 2.5.1.72). Genes: nadA (GA0116948_102139, A0A1C4AI31)
  iminosuccinate + dihydroxyacetone phosphate = quinolinate + phosphate + 2 H2O + H(+) [RHEA:25888]

Sub-pathway: nicotinate D-ribonucleotide from quinolinate
Step 1 of 1: nicotinate-nucleotide diphosphorylase (carboxylating) (EC 2.4.2.19). Genes: GA0116948_102416 (A0A1C4B4G9)
  nicotinate beta-D-ribonucleotide + CO2 + diphosphate = quinolinate + 5-phospho-alpha-D-ribose 1-diphosphate + 2 H(+) [RHEA:12733]

Sub-pathway: deamido-NAD(+) from nicotinate D-ribonucleotide
Step 1 of 1: nicotinate-nucleotide adenylyltransferase (EC 2.7.7.18). Genes: nadD (GA0116948_102107, A0A1C4AF85)
  nicotinate beta-D-ribonucleotide + ATP + H(+) = deamido-NAD(+) + diphosphate [RHEA:22860]

Sub-pathway: NAD(+) from deamido-NAD(+) (L-Gln route)
Step 1 of 1: NAD(+) synthase (glutamine-hydrolyzing) (EC 6.3.5.1). Genes: nadE (GA0116948_10644, A0A1C4DQ51)
  deamido-NAD(+) + L-glutamine + ATP + H2O = L-glutamate + AMP + diphosphate + NAD(+) + H(+) [RHEA:24384]
